Retinoblastoma gene in cancer
Organism: Equus caballus. WikiPathways WP2446.
This pathway was inferred from Homo sapiens pathway WP2446.gpml (WP2446_r137129) with a 94.0% conversion rate.
Classified as: disease pathway; cancer pathway; cancer

Describes the role of retinoblastoma (RB) gene in cancer.

Proteins on this pathway have targeted assays available via the CPTAC Assay Portal.

Steps of the pathway:
- TP53 -> CDKN1A (transcription/translation)
- CDKN1A inhibits CDK2:CCNE1 complex
- CDK2:CCNE1 complex inhibits RB1
- RB1 stimulates MCM7:RB1 complex
- RB1 stimulates Rb-E2F complex
- MCM7:RB1 complex inhibits (RPA3, RPA2, RPA1)
- ZNF655:RB1 complex inhibits [JNK cascade]
- [JNK cascade] stimulates [DNA damage response, signal transduction resulting in induction of apoptosis]
- MYC stimulates CDK2:CCNE1 complex
- SKP2:RB1 complex inhibits CDKN1B:SKP2 complex (PMID 15469821)
- CDKN1B:SKP2 complex inhibits CDKN1B
- CDKN1B inhibits CDK2:CCNE1 complex
- ABL1:RB1 complex inhibits ABL1 (PMID 8242749)
- ABL1:RB1 complex inhibits Rb-E2F complex (PMID 7565706)
- RAF1:RB1 complex inhibits Rb-E2F complex
- MAPK13 inhibits RB1
- (eca-mir-29b-2 (MIR29B-2), eca-mir-29b (MIR29B)) inhibits CDK6 (PMID 19850741)
- MDM2:RB1 complex inhibits Rb-E2F complex
- [growth factor activity] stimulates [MAP kinase activity]
- [MAP kinase activity] stimulates CDK6:CCND1 complex
- [MAP kinase activity] stimulates CDK4:CCND1 complex
- CDK6:CCND1 complex inhibits RB1
- CDK4:CCND1 complex inhibits RB1
- PRMT2:RB1 complex stimulates Rb-E2F complex
- PRMT2:RB1 complex inhibits [G1/S transition of mitotic cell cycle]
- SUV39H1:TFDP1:E2F1:RB1 complex stimulates [histone H3-K9 methylation]
- Rb-E2F complex inhibits TFDP1:E2F2 complex
- TFDP1:E2F2 complex -> (CCNB2, CCNA2) (transcription/translation)
- TFDP1:E2F2 complex -> (SMC2, MSH6, BARD1, SMC3, PRKDC) (transcription/translation)
- TFDP1:E2F2 complex -> (PLK4, CDC25B) (transcription/translation)
- TFDP1:E2F2 complex -> (TOP2A, RRM1) (transcription/translation)
- TFDP1:E2F2 complex -> (TTK, STMN1) (transcription/translation)
- TFDP1:E2F2 complex -> (FAF1, ANLN, HMGB1, KIF4A, RABIF, POLD3, DCK, SMARCA2, H2AZ1, HMGB2, HLTF) (transcription/translation)
- TFDP1:E2F2 complex -> CDT1 (transcription/translation) (this step -> E2F1 (transcription/translation))
- TFDP1:E2F2 complex -> (POLA1, PRIM1, POLE2) (transcription/translation)
- TFDP1:E2F2 complex -> (CCNE2, CCDC6, CCND3, CDC25A, CCNB1, CCNE1, CDK1) (transcription/translation)
- TFDP1:E2F2 complex -> (RRM2, TYMS, DHFR, E2F3, TFDP1) (transcription/translation)
- TFDP1:E2F2 complex -> (ORC1, MCM7, RPA1, CDC45, MCM3, CDK1, MCM6, MCM4, POLE, WEE1, CDC7) (transcription/translation)
- TFDP1:E2F2 complex -> (RFC5, RFC4, SMC1A, CHEK1, FANCG, RFC3) (transcription/translation)
- (CCNB2, CCNA2) stimulates [regulation of cyclin-dependent protein kinase activity]
- (CCNB2, CCNA2) stimulates [G2/M transition of mitotic cell cycle]
- (SMC2, MSH6, BARD1, SMC3, PRKDC) stimulates [DNA repair]
- (PLK4, CDC25B) stimulates [G2/M transition of mitotic cell cycle]
- (TOP2A, RRM1) stimulates [DNA replication]
- (TTK, STMN1) stimulates [mitotic spindle organization]
- CDT1 stimulates [DNA replication checkpoint]
- CDT1 stimulates [G1/S transition of mitotic cell cycle]
- (POLA1, PRIM1, POLE2) stimulates [G1/S transition of mitotic cell cycle]
- (POLA1, PRIM1, POLE2) stimulates [M/G1 transition of mitotic cell cycle]
- (CCNE2, CCDC6, CCND3, CDC25A, CCNB1, CCNE1, CDK1) stimulates [regulation of cyclin-dependent protein kinase activity]
- (CCNE2, CCDC6, CCND3, CDC25A, CCNB1, CCNE1, CDK1) stimulates [G1/S transition of mitotic cell cycle]
- (RRM2, TYMS, DHFR, E2F3, TFDP1) stimulates [mitotic cell cycle]
- (RRM2, TYMS, DHFR, E2F3, TFDP1) stimulates [G1/S transition of mitotic cell cycle]
- (ORC1, MCM7, RPA1, CDC45, MCM3, CDK1, MCM6, MCM4, POLE, WEE1, CDC7) stimulates [G1/S transition of mitotic cell cycle]
- (ORC1, MCM7, RPA1, CDC45, MCM3, CDK1, MCM6, MCM4, POLE, WEE1, CDC7) stimulates [cell cycle checkpoint]
- (RFC5, RFC4, SMC1A, CHEK1, FANCG, RFC3) stimulates [cell cycle checkpoint]
- MIR21 inhibits MSH6 (PMID 21078976)
- MIR21 inhibits E2F1 (PMID 9528081)
- MIR21 inhibits CDC25A (PMID 18591254)
- E2F1 stimulates [G1/S transition of mitotic cell cycle]
- MDM2 inhibits TP53
- TP53 -> MDM2 (transcription/translation)
- TP53 inhibits [G1/S transition of mitotic cell cycle]

Also drawn, without a connecting line: RBP1:HDAC1:TFDP1:E2F1:RB1 complex; TFDP1:E2F1 complex; TFDP2:E2F1 complex; E2F2:TFDP1:RB1 complex; TFDP1:E2F2 complex; E2F1:TFDP1:RB1 complex; SAP30:RBBP7:SIN3A:RBBP4:RBP1:HDAC1:TFDP2:E2F1:RB1 complex; TFDP2:E2F2 complex; RBP1:HDAC1:TFDP2:E2F1:RB1 complex; RBP1:HDAC1:TFDP2:E2F2:RB1 complex; RBP1:HDAC1:TFDP2:E2F3:RB1 complex; MDM2:TFDP1:E2F1 complex; RBP1:HDAC1:TFDP1:E2F3:RB1 complex; E2F3:TFDP1:RB1 complex; RBP1:HDAC1:TFDP1:E2F2:RB1 complex; DNMT1:RBP1:HDAC1:TFDP1:E2F1:RB1 complex

Gene products (90): ORC1, RAF1, FAF1, MCM7, RPA1, CCNB2, CDC45, SMC2, PLK4, ANLN, NPAT, RRM2, MCM3, TYMS, POLA1, MDM2, CDT1, MSH6, HMGB1, CDK1, SUV39H1, KIF4A, RFC5, MIR29B-2, RFC4, MIR29B, CCNE2, E2F1, SAP30, CCDC6, MCM6, RABIF, BARD1, POLD3, CDK4, MCM4, PRIM1, CDK2, MIR21, POLE, CCND3, CDC25A, PRMT2, CDC25B, CDKN1A, RPA3, CCNB1, POLE2, RBBP7, CDKN1B, DCK, SMARCA2, TOP2A, WEE1, CCNE1, DHFR, SMC3, SKP2, ABL1, TFDP1, CCND1, SIN3A, MAPK13, DNMT1, H2AZ1, TTK, SMC1A, RPA2, CHEK1, RBP1, RB1, HMGB2, TP53, CDC7, PRKDC, HDAC1, HLTF, MYC, FANCG, RBBP4, PCNA, CCNA2, STMN1, RRM1, RFC3, E2F2, ZNF655, E2F3, TFDP2, CDK6

Linked pathways: mitotic cell cycle; M/G1 transition of mitotic cell cycle; G1/S transition of mitotic cell cycle; DNA replication checkpoint; cell cycle checkpoint; growth factor activity; DNA replication; regulation of cyclin-dependent protein kinase activity; DNA repair; MAP kinase activity; G2/M transition of mitotic cell cycle; JNK cascade; histone H3-K9 methylation; DNA damage response, signal transduction resulting in induction of apoptosis; mitotic spindle organization
Diagram labels: Examples of RB-E2F complexes inhibiting E2F-driven gene expression; Examples of RB-E2F complexes promoting E2F-driven gene expression
References:
- Gabriely G et al. (2008) MicroRNA 21 promotes glioma invasion by targeting matrix metalloproteinase regulators. Mol Cell Biol. PMID 18591254
- Welch PJ et al. (1995) Abrogation of retinoblastoma protein function by c-Abl through tyrosine kinase-dependent and -independent mechanisms. Mol Cell Biol. PMID 7565706
- Garzon R et al. (2009) MicroRNA 29b functions in acute myeloid leukemia. Blood. PMID 19850741
- Valeri N et al. (2010) MicroRNA-21 induces resistance to 5-fluorouracil by down-regulating human DNA MutS homolog 2 (hMSH2). Proc Natl Acad Sci U S A. PMID 21078976
- Ji P et al. (2004) An Rb-Skp2-p27 pathway mediates acute cell cycle inhibition by Rb and is retained in a partial-penetrance Rb mutant. Mol Cell. PMID 15469821
- Domínguez R et al. (1997) [Leukoencephalopathy: the frontier between what is reversible and what is persistent]. Rev Neurol. PMID 9528081
- Welch PJ et al. (1993) A C-terminal protein-binding domain in the retinoblastoma protein regulates nuclear c-Abl tyrosine kinase in the cell cycle. Cell. PMID 8242749